# Cell cycle organisation > mitosis and meiosis > meiotic recombination > meiotic crossover > class II interference-insensitive crossover pathway > MUS81-dependent pathway > MUS81-EME1 Holliday junction cleavage heterodimer > component MUS81

Organism: Beta vulgaris
Source: MapMan bin assignment (PLAZA 5.0)

Genes assigned to this bin (1):
- EL10Ac2g02867

Identifier: 13.3.5.5.2.1.1.1
Parent bin: Cell cycle organisation > mitosis and meiosis > meiotic recombination > meiotic crossover > class II interference-insensitive crossover pathway > MUS81-dependent pathway > MUS81-EME1 Holliday junction cleavage heterodimer
